EMBL GEMs Pseudomonas guangdongensis CCTCC 2012022: PHAs Metabolism
Organism: Pseudomonas guangdongensis CCTCC 2012022
24 reactions and 2 genes.
The model file names no subsystems; reactions are grouped by the subsystem or pathway that their identifiers have in BiGG, VMH, KEGG or MetaCyc, so a group may be only a fragment of its pathway.

- (R)-3-Hydroxydecanoyl-[acyl-carrier protein] + CoA <-> Acyl carrier protein + (R)-Hydroxydecanoyl-CoA in the cytosol. 3 Hydroxyacyl ACPCoA Transacylase, no gene assigned.
- (R)-3-Hydroxydodecanoyl-[acyl-carrier protein] + CoA <-> Acyl carrier protein + (R)-3-Hydroxydodecanoyl-CoA in the cytosol. 3 Hydroxyacyl ACPCoA Transacylase, no gene assigned.
- (R)-3-Hydroxytetradecanoyl-[acyl-carrier protein] + CoA <-> Acyl carrier protein + (R)-3-hydroxytetradecanoyl-coa in the cytosol. 3 Hydroxyacyl ACPCoA Transacylase, no gene assigned.
- (R)-3-Hydroxyhexanoyl-[acyl-carrier protein] + CoA <-> Acyl carrier protein + (R)-Hydroxyhexanoyl-CoA in the cytosol. 3 Hydroxyacyl ACPCoA Transacylase, no gene assigned.
- (R)-3-Hydroxyoctanoyl-[acyl-carrier protein] + CoA <-> Acyl carrier protein + (R)-Hydroxyoctanoyl-CoA in the cytosol. 3 Hydroxyacyl ACPCoA Transacylase, no gene assigned.
- (R)-Hydroxyoctanoyl-CoA + Medium-chain length Polyhydroxyalkanoate growing. -> CoA + C8:0-Medium-chain length Polyhydroxyalkanoate. in the cytosol. PHAPC80, encoded by WP_090213121.1.
- CoA + C8:0-Medium-chain length Polyhydroxyalkanoate. -> (R)-Hydroxyoctanoyl-CoA + Medium-chain length Polyhydroxyalkanoate growing. in the cytosol. DPHAPC80, no gene assigned.
- 3-Oxooctanoyl-CoA + H+ + NADPH <-> NADP+ + (R)-Hydroxyoctanoyl-CoA in the cytosol. 3R  3 Hydroxyacyl CoANADP oxidoreductase (EC 1.1.1.36), encoded by WP_090214207.1.
- (R)-Hydroxydecanoyl-CoA + Medium-chain length Polyhydroxyalkanoate growing. -> CoA + C10:0-Medium-chain length Polyhydroxyalkanoate. in the cytosol. PHAPC100, encoded by WP_090213121.1.
- CoA + C10:0-Medium-chain length Polyhydroxyalkanoate. -> (R)-Hydroxydecanoyl-CoA + Medium-chain length Polyhydroxyalkanoate growing. in the cytosol. DPHAPC100, no gene assigned.
- 3-Oxodecanoyl-CoA + H+ + NADPH <-> NADP+ + (R)-Hydroxydecanoyl-CoA in the cytosol. 3R  3 Hydroxyacyl CoANADP oxidoreductase (EC 1.1.1.36), encoded by WP_090214207.1.
- (R)-3-Hydroxydodecanoyl-CoA + Medium-chain length Polyhydroxyalkanoate growing. -> CoA + C12:0-Medium-chain length Polyhydroxyalkanoate. in the cytosol. PHAPC120, encoded by WP_090213121.1.
- CoA + C12:0-Medium-chain length Polyhydroxyalkanoate. -> (R)-3-Hydroxydodecanoyl-CoA + Medium-chain length Polyhydroxyalkanoate growing. in the cytosol. DPHAPC120, no gene assigned.
- 3-Oxododecanoyl-CoA + H+ + NADPH <-> NADP+ + (R)-3-Hydroxydodecanoyl-CoA in the cytosol. R  Hydroxyacyl CoANADP oxidoreductase, encoded by WP_090214207.1.
- (R)-Hydroxydodecanoyl-5-en-CoA + Medium-chain length Polyhydroxyalkanoate growing. -> CoA + C12:1-Medium-chain length Polyhydroxyalkanoate. in the cytosol. PHAPC121, encoded by WP_090213121.1.
- CoA + C12:1-Medium-chain length Polyhydroxyalkanoate. -> (R)-Hydroxydodecanoyl-5-en-CoA + Medium-chain length Polyhydroxyalkanoate growing. in the cytosol. DPHAPC121, no gene assigned.
- (R)-3-hydroxytetradecanoyl-coa + Medium-chain length Polyhydroxyalkanoate growing. -> CoA + C14:0-Medium-chain length Polyhydroxyalkanoate. in the cytosol. PHAPC140, encoded by WP_090213121.1.
- CoA + C14:0-Medium-chain length Polyhydroxyalkanoate. -> (R)-3-hydroxytetradecanoyl-coa + Medium-chain length Polyhydroxyalkanoate growing. in the cytosol. DPHAPC140, no gene assigned.
- 3-Oxotetradecanoyl-CoA + H+ + NADPH <-> NADP+ + (R)-3-hydroxytetradecanoyl-coa in the cytosol. 3R  3 Hydroxyacyl CoANADP oxidoreductase (EC 1.1.1.36), encoded by WP_090214207.1.
- (R)-3-hydroxy-cis-myristol-7-eoyl-CoA + Medium-chain length Polyhydroxyalkanoate growing. -> CoA + C14:1-Medium-chain length Polyhydroxyalkanoate. in the cytosol. PHAPC141, encoded by WP_090213121.1.
- CoA + C14:1-Medium-chain length Polyhydroxyalkanoate. -> (R)-3-hydroxy-cis-myristol-7-eoyl-CoA + Medium-chain length Polyhydroxyalkanoate growing. in the cytosol. DPHAPC141, no gene assigned.
- (R)-Hydroxyhexanoyl-CoA + Medium-chain length Polyhydroxyalkanoate growing. -> CoA + C6:0-Medium-chain length Polyhydroxyalkanoate in the cytosol. PHAPC60, encoded by WP_090213121.1.
- CoA + C6:0-Medium-chain length Polyhydroxyalkanoate -> (R)-Hydroxyhexanoyl-CoA + Medium-chain length Polyhydroxyalkanoate growing. in the cytosol. DPHAPC60, no gene assigned.
- 3-Oxohexanoyl-CoA + H+ + NADPH <-> NADP+ + (R)-Hydroxyhexanoyl-CoA in the cytosol. 3R  3 Hydroxyacyl CoANADP oxidoreductase (EC 1.1.1.36), encoded by WP_090214207.1.